Pathway: Biosynthesis of various plant secondary metabolites - Providencia stuartii MRSN 2154
KEGG pathway psi00999
Organism: Providencia stuartii MRSN 2154 (Prokaryotes > Bacteria > Enterobacteria > Providencia)
Projected from a reference pathway through KEGG orthologs, so not all of it need apply to this organism.
Class: Metabolism > Biosynthesis of other secondary metabolites

[Reactions]
  L-Methionine => S-Adenosyl-L-methionine. Orthophosphate + Diphosphate + S-Adenosyl-L-methionine <=> ATP + L-Methionine + H2O (R00177, EC 2.5.1.6). Catalysed by S-adenosylmethionine synthetase: S70_04010.
  3-Dehydroshikimate => 3,5-Dehydroshikimate. 3-Dehydroshikimate + NADP+ <=> 3,5-Dehydroshikimate + NADPH + H+ (R12885, EC 1.1.1.25). Catalysed by shikimate dehydrogenase: aroE (S70_11540).
